MapMan bin: Cell cycle organisation > DNA replication > maturation > ribonuclease H2 complex
Species: Elaeis guineensis
Database: MapMan bin assignment (PLAZA 5.0)
Identifier: 13.2.4.1
Parent bin: Cell cycle organisation > DNA replication > maturation
Child terms with annotated genes: Cell cycle organisation > DNA replication > maturation > ribonuclease H2 complex > subunit A (1); Cell cycle organisation > DNA replication > maturation > ribonuclease H2 complex > subunit B (1); Cell cycle organisation > DNA replication > maturation > ribonuclease H2 complex > subunit C (1)

Cell cycle organisation > DNA replication > maturation > ribonuclease H2 complex > subunit A (1):
p5.00_sc00182_p0070

Cell cycle organisation > DNA replication > maturation > ribonuclease H2 complex > subunit B (1):
p5.00_sc00286_p0002

Cell cycle organisation > DNA replication > maturation > ribonuclease H2 complex > subunit C (1):
p5.00_sc00010_p0117
